Organism: Sorghum bicolor
Source: MapMan bin assignment (PLAZA 5.0)

Exon Junction complex (13):
- LOC8077388 (serine/arginine-rich splicing factor SR45)
- LOC8084458 (DEAD-box ATP-dependent RNA helicase 2)
- LOC110431408 (formin-like protein 5)
- LOC110431782 (partner of Y14 and mago)
- LOC8071298 (uncharacterized RNA-binding protein C23A1.09)
- LOC8082485 (uncharacterized LOC8082485)
- LOC110436881 (serine/arginine repetitive matrix protein 1)
- LOC8068978 (protein CASC3)
- LOC8063753 (protein mago nashi homolog)
- LOC8064355 (protein mago nashi homolog)
- LOC8063414 (pinin)
- LOC8061422 (RNA-binding protein 8A)
- LOC8069545 (RNA-binding protein 8A)

NMD Nonsense-Mediated Decay (11):
LOC110432804, LOC8055335, LOC8055826, LOC8058380, LOC8060503, LOC8062938, LOC8066908, LOC8069429, LOC8074783, LOC8077469, LOC8080328

NGD No-Go Decay (7):
LOC110436333, LOC110436527, LOC8063885, LOC8068082, LOC8071103, LOC8085627, LOC8085873

MapMan bin: Protein biosynthesis > mRNA quality control
Identifier: 17.3
Parent bin: Protein biosynthesis
Child terms with annotated genes: Protein biosynthesis > mRNA quality control > Exon Junction complex (EJC) (13); Protein biosynthesis > mRNA quality control > NMD Nonsense-Mediated Decay (11); Protein biosynthesis > mRNA quality control > NGD No-Go Decay (7)
